Organism: Hordeum vulgare
Source: MapMan bin assignment (PLAZA 5.0)

Genes assigned to this bin (1):
- Horvu_MOREX_2H01G621500

MapMan bin: RNA processing > organelle machinery > RNA modification > C-to-U RNA editing > PPR-type RNA editing factor activities > RNA editing factor (AEF1)
Identifier: 16.11.3.3.4.43
Parent bin: RNA processing > organelle machinery > RNA modification > C-to-U RNA editing > PPR-type RNA editing factor activities
